Organism: Paenibacillus tyrphae. Proteins placed by automatic annotation (unreviewed entries).

Sub-pathway: 2-hydroxy-3-oxobutyl phosphate from D-ribulose 5-phosphate
Step 1 of 1: 3,4-dihydroxy-2-butanone-4-phosphate synthase (EC 4.1.99.12); GTP cyclohydrolase II (EC 3.5.4.25). Genes: ribBA (ET33_36835, A0A081P625)
  D-ribulose 5-phosphate = (2S)-2-hydroxy-3-oxobutyl phosphate + formate + H(+) [RHEA:18457]
  GTP + 4 H2O = 2,5-diamino-6-hydroxy-4-(5-phosphoribosylamino)-pyrimidine + formate + 2 phosphate + 3 H(+) [RHEA:23704]

Sub-pathway: 5-amino-6-(D-ribitylamino)uracil from GTP
Step 2 of 4: diaminohydroxyphosphoribosylaminopyrimidine deaminase (EC 3.5.4.26); 5-amino-6-(5-phosphoribosylamino)uracil reductase (EC 1.1.1.193). Genes: ET33_36845 (A0A081P627)
  2,5-diamino-6-hydroxy-4-(5-phosphoribosylamino)-pyrimidine + H2O + H(+) = 5-amino-6-(5-phospho-D-ribosylamino)uracil + NH4(+) [RHEA:21868]
  5-amino-6-(5-phospho-D-ribitylamino)uracil + NADP(+) = 5-amino-6-(5-phospho-D-ribosylamino)uracil + NADPH + H(+) [RHEA:17845]

Sub-pathway: riboflavin from 2-hydroxy-3-oxobutyl phosphate and 5-amino-6-(D-ribitylamino)uracil
Step 1 of 2: 6,7-dimethyl-8-ribityllumazine synthase (EC 2.5.1.78). Genes: ribH (ET33_36830, A0A081P624)
  (2S)-2-hydroxy-3-oxobutyl phosphate + 5-amino-6-(D-ribitylamino)uracil = 6,7-dimethyl-8-(1-D-ribityl)lumazine + phosphate + 2 H2O + H(+) [RHEA:26152]

Pathway: riboflavin biosynthesis (cofactor biosynthesis) in Paenibacillus tyrphae.
